Chloroalkane and chloroalkene degradation - Peribacillus sp. R9-11
KEGG pathway peri00625
Organism: Peribacillus sp. R9-11 (Prokaryotes > Bacteria > Bacilli > Peribacillus)
The steps and any description are KEGG's general ones. This genome's genes are matched to them by orthology.
Class: Metabolism > Xenobiotics biodegradation and metabolism

[Reactions]
- Chloroacetaldehyde => Chloroacetic acid. Chloroacetaldehyde + NAD+ + H2O <=> Chloroacetic acid + NADH + H+ (R05286, EC 1.2.1.3). Catalysed by aldehyde dehydrogenase (NAD+): RE409_05525, RE409_07345, RE409_15890.
- Chloroacetic acid => Glycolate. Chloroacetic acid + H2O <=> Glycolate + Hydrochloric acid (R05287, EC 3.8.1.2). Catalysed by 2-haloacid dehalogenase: RE409_04595, RE409_14035.
- trans-3-Chloro-2-propene-1-ol => trans-3-Chloroallyl aldehyde. trans-3-Chloro-2-propene-1-ol + NAD+ <=> trans-3-Chloroallyl aldehyde + NADH + H+ (R05233, EC 1.1.1.1). Catalysed by S-(hydroxymethyl)glutathione dehydrogenase / alcohol dehydrogenase: RE409_28010; alcohol dehydrogenase, propanol-preferring: adhP (RE409_02300).
- trans-3-Chloroallyl aldehyde => trans-3-Chloroacrylic acid. trans-3-Chloroallyl aldehyde + H2O <=> trans-3-Chloroacrylic acid + 2 H+ (R05237, EC 1.2.1.3). Catalysed by aldehyde dehydrogenase (NAD+): RE409_05525, RE409_07345, RE409_15890.
- cis-3-Chloro-2-propene-1-ol => cis-3-Chloroallyl aldehyde. cis-3-Chloro-2-propene-1-ol + NAD+ <=> cis-3-Chloroallyl aldehyde + NADH + H+ (R05234, EC 1.1.1.1). Catalysed by S-(hydroxymethyl)glutathione dehydrogenase / alcohol dehydrogenase: RE409_28010; alcohol dehydrogenase, propanol-preferring: adhP.
- cis-3-Chloroallyl aldehyde => cis-3-Chloroacrylic acid. cis-3-Chloroallyl aldehyde + H2O <=> cis-3-Chloroacrylic acid + 2 H+ (R05238, EC 1.2.1.3). Catalysed by aldehyde dehydrogenase (NAD+): RE409_05525, RE409_07345, RE409_15890.
